Neuroactive ligand-receptor interaction - Tyto alba (Barn owl)
KEGG pathway tala04080
Organism: Tyto alba (Barn owl) (Eukaryotes > Animals > Birds > Strigiformes)
The steps and any description are KEGG's general ones. This genome's genes are matched to them by orthology.
Class: Environmental Information Processing > Signaling molecules and interaction

Interactions and regulation (reference wiring, genes placed by orthology)
* Acetylcholine activates CHRM2 group (CHRM2, CHRM3, CHRM4, CHRM5).
* L-Adrenaline/L-Noradrenaline activates ADRA1A group (ADRA1A, ADRA1B, ADRA1D, ADRA2A, ADRA2B, ADRA2C, ADRB1, ADRB2, ADRB3, 116964756 [ADRA2C]).
* Dopamine activates DRD1 group (DRD1, DRD2, DRD3, DRD4, DRD5, 104356568 [DRD5], 104367089 [DRD5]).
* GHRL activates GHSR/104359066 [GHSR].
* POMC activates MC2R group (MC2R, MC3R, MC4R, MC5R).
* F2 group (F2, GZMA, 104356588 [PRSS1_2_3], 116965769 [PRSS1_2_3], 122153847 [PRSS1_2_3], 104366057 [PLG], 122153733 [PLG]) activates F2R group (F2R, F2RL1, F2RL2, F2RL3).
* UTS2/UTS2B activates UTS2R/104368797 [UTS2R]/116962604 [UTS2R].
* 122154913 [AVP] activates AVPR1A/AVPR1B/104366131 [AVPR2].
* Anandamide/2-Arachidonoylglycerol activates CNR1/CNR2.
* 2-Acetyl-1-alkyl-sn-glycero-3-phosphocholine activates PTAFR.
* CALCB group (CALCB, ADM, ADM2, IAPP) activates CALCR/CALCRL.
* CRH/UCN3 activates CRHR1/CRHR2.
* Calcitonin activates CALCR/CALCRL.
* LYPD6/LYPD6B activates CHRNA1 group (CHRNA1, CHRNA2, CHRNA3, CHRNA4, CHRNA5, CHRNA6, CHRNA9, CHRNA10, CHRNB2, CHRNB3, CHRNB4, CHRND, CHRNG, 104368968 [CHRNA7]).
* N-Acetylaspartylglutamate activates GRIN1 group (GRIN1, GRIN2A, GRIN2B, GRIN2C, GRIN3A, GRIN3B).
* 4-Aminobutanoate activates GABRA1 group (GABRA1, GABRA5, GABRA2, GABRA4, GABRA6, GABRA3, GABRB2, GABRB1, GABRB3, GABRD, GABRG1, GABRG3, GABRG2, GABRP, GABRR1, GABRR3, GABRR2, 104367619 [GABRE], 104361454 [GABRQ]).
* Acetylcholine activates CHRNA1 group.
* Serotonin activates HTR1D group (HTR1D, HTR1B, HTR1E, HTR1F, HTR1A, HTR2C, HTR2A, HTR2B, HTR4, HTR5A, HTR6, HTR7, 116964242 [HTR5], 104361715 [HTR7]).
* Histamine activates HRH1 group (HRH1, HRH2, HRH3, 104368382 [HRH2], 104355645 [HRH3], 104361747 [HRH3], 104361756 [HRH3]).
* Tyramine/Tryptamine/Octopamine activates TAAR1/104367094 [TAAR]/104367095 [TAAR].
* 104365015 [MLN] activates MLNR.
* NMU/NMS activates NMUR1/NMUR2.
* NPVF activates NPFFR1/NPFFR2.
* PRLH activates PRLHR/104368998 [PRLHR]/116962993 [PRLHR].
* PMCH activates MCHR1/MCHR2/104357446 [MCHR1].
* GNRH1 activates 104358074 [GNRHR]/116959205 [GNRHR].
* TRH activates TRHR/104368518 [TRHR].
* GIP activates GIPR.
* GCG/104365204 [GCG] activates GCGR/116962204 [GCGR].
* GCG/104365204 [GCG] activates GLP1R/GLP2R.
* ATP/UTP/ADP activates P2RX1 group (P2RX1, P2RX3, P2RX4, P2RX5, P2RX7, P2RX6, 116964355 [P2RX3]).
* L-Glutamate activates GRIA1 group (GRIA1, GRIA2, GRIA3, GRIA4, GRIK1, GRIK2, GRIK3, GRIK4, GRID1, GRID2, GRIN1, GRIN2A, GRIN2B, GRIN2C, GRIN3A, GRIN3B).
* L-Aspartate activates GRIA1 group.
* L-Cysteate activates GRIA1 group.
* L-Homocysteic acid activates GRIA1 group.
* APELA activates APLNR.
* AGT activates AGTR1/AGTR2.
* NPY activates NPY1R group (NPY1R, NPY2R, NPY5R, GPR83, 104368499 [NPY2R], 104366786 [NPY4R], 104356435 [NPY6R], 104358526 [GPR83], 104363259 [GPR83]).
* NPS activates NPSR1.
* FSHB/CGA activates FSHR.
* CGA activates 104357579 [LHCGR].
* TSHB/CGA activates TSHR.
* GPHB5 activates TSHR.
* Melatonin activates MTNR1A/GPR50/MTNR1B.
* 1-Acyl-sn-glycerol 3-phosphate activates LPAR4 group (LPAR4, LPAR1, LPAR3, 104359640 [LPAR1], 104368681 [LPAR2], 122154441 [LPAR2]).
* PTH activates PTH1R/104368428 [PTH1R].
* ADCYAP1 activates ADCYAP1R1.
* Glycine activates GLRA1 group (GLRA1, GLRA2, GLRA3, GLRB).
* beta-Alanine activates GLRA1 group.
* Taurine activates GLRA1 group.
* N-Arachidonyldopamine activates TRPV1.
* NMB/GRP activates NMBR/GRPR/BRS3.
* KNG1 activates BDKRB2/104363248 [BDKRB1].
* C3 activates C3AR1.
* Bombesin activates NMBR/GRPR/BRS3.
* NTS activates NTSR1.
* POMC group (POMC, PENK, PDYN, PNOC) activates OPRD1 group (OPRD1, OPRK1, OPRM1, OPRL1).
* QRFP activates QRFPR.
* Morphine activates OPRD1 group.
* Endomorphin-1/Endomorphin-2 activates OPRD1 group.
* Prostaglandin D2 activates PTGDR.
* Prostaglandin E2 activates PTGER2/PTGER3/PTGER4.
* Sphingosine 1-phosphate/Sphinganine 1-phosphate activates S1PR1/S1PR3/S1PR4.
* Leukotriene B4 activates 104361875 [LTB4R1].
* 104368820 [VIP]/122153719 [VIP] activates VIPR2 group (VIPR2, 104366531 [VIPR1], 104367953 [VIPR1], 104368920 [VIPR1]).
* N-Oleoyldopamine activates TRPV1.
* Anandamide activates TRPV1.
* Porphyrin activates TSPO.
* Palmitoylethanolamide activates TRPV1.
* CCK activates CCKAR.
* 122154936 [OXT] activates OXTR/104362323 [OXTR].
* SST/104359358 [CORT] activates SSTR1 group (SSTR1, SSTR2, SSTR3, SSTR4, SSTR5).
* HCRT activates HCRTR2.
* Prostaglandin F2alpha activates PTGFR.
* Thromboxane A2 activates TBXA2R.
* AGT activates MAS1.
* INSL5/122154652 [RLN3] activates RXFP1/RXFP3/104358702 [RXFP2].
* L-Glutamate/L-Aspartate/L-Cysteate activates GRM1 group (GRM1, GRM2, GRM3, GRM4, GRM5, GRM7, GRM8).
* 104365278 [GH] activates GHR.
* Cortisol activates NR3C1.
* Triiodothyronine/Thyroxine activates THRA/THRB.
* EDN1/EDN2/EDN3 activates EDNRA/EDNRB/104361629 [EDNRB].
* GAL activates GALR1 group (GALR1, GALR2, GALR3, 104362521 [GALR1], 104367909 [GALR2]).
* SPX activates GALR1 group.
* TAC1 activates TACR1.
* TAC1 activates TACR2.
* Adenosine activates ADORA1 group (ADORA1, ADORA2A, ADORA2B, ADORA3).
* ATP/UTP/ADP activates P2RY2 group (P2RY2, P2RY4, P2RY6, LPAR6, LPAR4, P2RY14, P2RY8, P2RY13, 104356596 [P2RY1], 104366589 [P2RY1], 122154039 [P2RY1], 104366382 [LPAR6], 104360403 [P2RY10], 104360404 [P2RY10], 104365532 [CXCR8], 104365541 [CXCR8], 104365550 [CXCR8]).
* Leukotriene C4/Leukotriene D4/Leukotriene E4 activates CYSLTR1/CYSLTR2.
* 4-Aminobutanoate activates GABBR2/GABBR1/GPR156.
* PRL/116963364 [PRL] activates PRLR.
* Progesterone activates PGRMC2/PGRMC1.
* Progesterone activates PAQR6/PAQR9.
* Progesterone activates the complex of PGRMC2/PGRMC1 + TMEM97.

Genes
* CHRM2 (104364606): muscarinic acetylcholine receptor M2 isoform X1 [K04130]
* CHRM3 (104359547): muscarinic acetylcholine receptor M3 [K04131]
* CHRM4 (104359824): muscarinic acetylcholine receptor M4 isoform X1 [K04132]
* CHRM5 (104365687): muscarinic acetylcholine receptor M5 [K04133]
* ADRA1A (104356245): alpha-1A adrenergic receptor [K04135]
* ADRA1B (104362515): alpha-1B adrenergic receptor [K04136]
* ADRA1D (104369284): alpha-1D adrenergic receptor [K04137]
* ADRA2A (104361597): alpha-2A adrenergic receptor [K04138]
* ADRA2B (116961198): alpha-2B adrenergic receptor [K04139]
* ADRA2C (104356590): alpha-2C adrenergic receptor [K04140]
* 116964756: alpha-2C adrenergic receptor-like [K04140]
* ADRB1 (116960628): beta-1 adrenergic receptor isoform X1 [K04141]
* ADRB2 (104358471): beta-2 adrenergic receptor [K04142]
* ADRB3 (116962983): beta-3 adrenergic receptor [K04143]
* DRD1 (104356763): D(1A) dopamine receptor [K04144]
* DRD2 (104361843): D(2) dopamine receptor isoform X1 [K04145]
* DRD3 (104368708): D(3) dopamine receptor isoform X1 [K04146]
* DRD4 (104364574): D(4) dopamine receptor [K04147]
* 104356568: D(1) dopamine receptor [K05840]
* DRD5 (104362620): D(1B) dopamine receptor [K05840]
* 104367089: D(1) dopamine receptor [K05840]
* HRH1 (104361623): histamine H1 receptor [K04149]
* HRH2 (104364120): histamine H2 receptor [K04150]
* 104368382: octopamine receptor [K04150]
* 104355645: histamine H3 receptor-like [K04151]
* 104361747: histamine H3 receptor [K04151]
* 104361756: histamine H3 receptor [K04151]
* HRH3 (104369067): histamine H3 receptor [K04151]
* HTR1D (104355562): 5-hydroxytryptamine receptor 1D [K04153]
* HTR1B (104356808): 5-hydroxytryptamine receptor 1B [K04153]
* HTR1E (104362487): 5-hydroxytryptamine receptor 1E [K04153]
* HTR1F (104368213): 5-hydroxytryptamine receptor 1F [K04153]
* HTR1A (116965519): 5-hydroxytryptamine receptor 1A [K04153]
* HTR2C (104358346): 5-hydroxytryptamine receptor 2C [K04157]
* HTR2A (104360350): 5-hydroxytryptamine receptor 2A [K04157]
* HTR2B (104368530): 5-hydroxytryptamine receptor 2B [K04157]
* HTR4 (104362869): 5-hydroxytryptamine receptor 4 isoform X2 [K04160]
* HTR5A (104359008): 5-hydroxytryptamine receptor 5A [K04161]
* 116964242: 5-hydroxytryptamine receptor 5A-like [K04161]
* HTR6 (116960079): 5-hydroxytryptamine receptor 6 [K04162]
* HTR7 (104361619): 5-hydroxytryptamine receptor 7 isoform X1 [K04163]
* 104361715: 5-hydroxytryptamine receptor 7 [K04163]
* TAAR1 (104355575): trace amine-associated receptor 1 [K05051]
* 104367094: trace amine-associated receptor 5 [K05051]
* 104367095: trace amine-associated receptor 2 [K05051]
* AGT (104355601): angiotensinogen [K09821]
* AGTR1 (104359306): type-1 angiotensin II receptor [K04166]
* AGTR2 (104360055): type-2 angiotensin II receptor [K04167]
* APELA (116959423): apelin receptor early endogenous ligand [K25355]
* APLNR (116959227): apelin receptor [K04174]
* NMB (104358081): neuromedin-B [K05223]
* GRP (104369165): gastrin-releasing peptide [K05224]
* NMBR (104358383): neuromedin-B receptor [K04168]
* GRPR (104363302): gastrin-releasing peptide receptor isoform X1 [K04169]
* BRS3 (104355450): bombesin receptor subtype-3 [K04170]
* KNG1 (104360455): kininogen-1 [K03898]
* 104363248: LOW QUALITY PROTEIN: B1 bradykinin receptor [K03915]
* BDKRB2 (116958821): B2 bradykinin receptor [K03916]
* C3 (104361896): complement C3 [K03990]
* C3AR1 (104362094): C3a anaphylatoxin chemotactic receptor isoform X1 [K04009]
* C5 (104361806): LOW QUALITY PROTEIN: complement C5 [K03994]
* CCK (104360111): cholecystokinin [K05226]
* CCKAR (104363731): cholecystokinin receptor type A [K04194]
* EDN1 (104369275): endothelin-1 [K16366]
* EDN2 (104357793): endothelin-2 [K16367]
* EDN3 (116965748): endothelin-3 [K05227]
* EDNRA (104357677): endothelin-1 receptor [K04197]
* EDNRB (104357478): endothelin receptor type B [K04198]
* 104361629: endothelin receptor type B [K04198]
* GAL (104356645): galanin peptides [K05244]
* SPX (116960024): spexin [K25694]
* 104362521: galanin receptor type 1 [K04230]
* GALR1 (116961206): galanin receptor type 1 [K04230]
* 104367909: galanin receptor 2b-like [K04231]
* GALR2 (104368919): galanin receptor type 2 [K04231]
* GALR3 (104365151): galanin receptor type 3 [K04232]
* GHRL (104356345): appetite-regulating hormone [K05254]
* GHSR (104358434): growth hormone secretagogue receptor type 1 [K04284]
* 104359066: growth hormone secretagogue receptor type 1 [K04284]
* POMC (116964725): pro-opiomelanocortin [K05228]
* MC2R (104362946): adrenocorticotropic hormone receptor [K04200]
* MC3R (104363237): melanocortin receptor 3 [K04201]
* MC4R (104368924): melanocortin receptor 4 [K04202]
* MC5R (104360694): melanocortin receptor 5 isoform X2 [K04203]
* 104365015: promotilin [K05265]
* MLNR (116965033): motilin receptor isoform X1 [K05266]
* NMU (104361332): neuromedin-U isoform X1 [K05249]
* NMS (116964675): neuromedin-S [K25690]
* NMUR1 (104356749): neuromedin-U receptor 1 [K05052]
* NMUR2 (104355865): neuromedin-U receptor 2 [K05053]
* NPVF (104359785): pro-FMRFamide-related neuropeptide VF [K25692]
* NPFFR1 (104367399): neuropeptide FF receptor 1 [K04240]
* NPFFR2 (104363258): neuropeptide FF receptor 2 [K08375]
* NPS (104364108): neuropeptide S isoform X1 [K25691]
* NPSR1 (104365491): neuropeptide S receptor [K08376]
* NPY (104358745): pro-neuropeptide Y [K05232]
* NPY1R (104356557): neuropeptide Y receptor type 1 [K04204]
* NPY2R (104360648): neuropeptide Y receptor type 2 [K04205]
* 104368499: neuropeptide Y receptor type 2 [K04205]
* 104366786: neuropeptide Y receptor type 4-2 isoform X1 [K04206]
* NPY5R (104360144): neuropeptide Y receptor type 5 [K04207]
* 104356435: neuropeptide Y receptor type 6 [K04208]
* 104358526: probable G-protein coupled receptor 83 [K04210]
* GPR83 (104361399): probable G-protein coupled receptor 83 [K04210]
* 104363259: probable G-protein coupled receptor 83 [K04210]
* NPBWR2 (104361014): neuropeptides B/W receptor type 2 [K08377]
* NTS (104356636): neurotensin/neuromedin N [K05235]
* NTSR1 (116965757): neurotensin receptor type 1 [K04211]
* PENK (104357917): proenkephalin-A [K18832]
* PDYN (122154165): proenkephalin-B [K15840]
* PNOC (116959768): prepronociceptin isoform X1 [K25696]
* OPRD1 (104359156): delta-type opioid receptor [K04213]
* OPRK1 (104356664): kappa-type opioid receptor [K04214]
* OPRM1 (104356083): mu-type opioid receptor [K04215]
* OPRL1 (104368777): nociceptin receptor [K04216]
* OGFR (104364911): opioid growth factor receptor isoform X1 [K27951]
* OGFRL1 (104366458): opioid growth factor receptor-like protein 1 isoform X1 [K27951]
* QRFP (116965986): orexigenic neuropeptide QRFP [K25693]
* QRFPR (104369436): pyroglutamylated RF-amide peptide receptor isoform X1 [K08378]
* HCRT (122152841): orexin [K05246]
* HCRTR2 (104368704): orexin receptor type 2 [K04239]
* 122154936: neurophysin 1-like [K05243]
* 104362323: mesotocin receptor [K04229]
* OXTR (122154043): oxytocin receptor [K04229]
* SST (104359080): somatostatin [K05237]
* 104359358: somatostatin-2 [K05238]
* SSTR1 (104358662): somatostatin receptor type 1 [K04217]
* SSTR2 (104356832): somatostatin receptor type 2 [K04218]
* SSTR3 (104366682): somatostatin receptor type 3 [K04219]
* SSTR4 (116960824): somatostatin receptor type 4 [K04220]
* SSTR5 (104363612): somatostatin receptor type 5 [K04221]
* TAC1 (116961274): protachykinin-1 [K05239]
* TACR1 (104360682): substance-P receptor [K04222]
* TACR2 (104365545): substance-K receptor [K04223]
* TACR3 (104357699): neuromedin-K receptor [K04224]
* UTS2 (104356457): urotensin-2 [K05248]
* UTS2B (104356660): urotensin-2B isoform X1 [K24267]
* UTS2R (104367573): urotensin-2 receptor [K04241]
* 104368797: urotensin-2 receptor [K04241]
* 116962604: urotensin-2 receptor-like [K04241]
* 122154913: vasotocin-neurophysin VT [K05242]
* AVPR1A (116963373): vasopressin V1a receptor [K04226]
* AVPR1B (104364149): vasopressin V1b receptor [K04227]
* 104366131: arg8-vasotocin receptor [K04228]
* F2 (104365891): prothrombin [K01313; EC 3.4.21.5]
* GZMA (104369356): granzyme A [K01352; EC 3.4.21.78]
* 104366057: plasminogen [K01315; EC 3.4.21.7]
* 122153733: plasminogen-like [K01315; EC 3.4.21.7]
* 104356588: trypsin I-P1 [K01312; EC 3.4.21.4]
* 116965769: trypsin I-P1-like [K01312; EC 3.4.21.4]
* 122153847: trypsin-3-like [K01312; EC 3.4.21.4]
* F2R (104368527): proteinase-activated receptor 1 [K03914]
* F2RL1 (104362936): proteinase-activated receptor 2 [K04234]
* F2RL2 (104365212): proteinase-activated receptor 3 isoform X1 [K04235]
* F2RL3 (104361671): proteinase-activated receptor 4 [K04236]
* PRLH (104363268): prolactin-releasing peptide [K05269]
* PRLHR (104365091): prolactin-releasing peptide receptor [K04314]
* 104368998: prolactin-releasing peptide receptor-like [K04314]
* 116962993: prolactin-releasing peptide receptor-like [K04314]
* PMCH (104363538): pro-MCH [K05229]
* 104357446: melanin-concentrating hormone receptor 1-like [K04320]
* MCHR1 (104364137): melanin-concentrating hormone receptor 1 [K04320]
* MCHR2 (116965402): LOW QUALITY PROTEIN: melanin-concentrating hormone receptor 2 [K05054]
* FSHB (104358339): follitropin subunit beta [K05250]
* CGA (104356711): glycoprotein hormones alpha chain [K08522]
* FSHR (104366854): follicle-stimulating hormone receptor isoform X1 [K04247]
* 104357579: lutropin-choriogonadotropic hormone receptor [K04248]
* TSHB (104360089): thyrotropin subunit beta [K05251]
* GPHB5 (104363114): glycoprotein hormone beta-5 [K25484]
* TSHR (104363766): thyrotropin receptor isoform X1 [K04249]
* PTGDR (116962895): prostaglandin D2 receptor [K04332]
* PTGER2 (116965630): prostaglandin E2 receptor EP2 subtype [K04259]
* PTGER3 (116960406): prostaglandin E2 receptor EP3 subtype [K04260]
* PTGER4 (104356803): prostaglandin E2 receptor EP4 subtype [K04261]
* PTGFR (104357742): prostaglandin F2-alpha receptor isoform X1 [K04262]
* TBXA2R (116965167): thromboxane A2 receptor [K04264]
* ADORA1 (104365072): adenosine receptor A1 isoform X2 [K04265]
* ADORA2A (104360522): adenosine receptor A2a [K04266]
* ADORA2B (104365588): adenosine receptor A2b [K04267]
* ADORA3 (104363709): LOW QUALITY PROTEIN: adenosine receptor A3 [K04268]
* P2RY2 (104362744): P2Y purinoceptor 2 [K04269]
* 104356596: P2Y purinoceptor 1 [K04270]
* 104366589: P2Y purinoceptor 1 [K04270]
* 122154039: P2Y purinoceptor 1 [K04270]
* P2RY4 (104368776): P2Y purinoceptor 4 [K04271]
* P2RY6 (104365254): P2Y purinoceptor 6 [K04272]
* LPAR6 (104360770): lysophosphatidic acid receptor 6 [K04273]
* 104366382: lysophosphatidic acid receptor 6-like [K04273]
* 104360403: putative P2Y purinoceptor 10 [K04274]
* 104360404: putative P2Y purinoceptor 10 [K04274]
* P2RY14 (104366506): P2Y purinoceptor 14 [K04299]
* P2RY8 (104360161): P2Y purinoceptor 8 [K08386]
* P2RY13 (104368054): P2Y purinoceptor 13 [K08388]
* 104365532: G-protein coupled receptor 35 isoform X2 [K04276]
* 104365541: G-protein coupled receptor 35 [K04276]
* 104365550: G-protein coupled receptor 35 [K04276]
* CNR1 (104360990): cannabinoid receptor 1 isoform X1 [K04277]
* CNR2 (104364000): cannabinoid receptor 2 [K04278]
* PTAFR (104368496): platelet-activating factor receptor [K04279]
* GNRH1 (104360679): progonadoliberin-1 [K05252]
* 104358074: gonadotropin-releasing hormone II receptor isoform X1 [K04280]
* 116959205: LOW QUALITY PROTEIN: gonadotropin-releasing hormone II receptor-like [K04280]
* TRH (104358849): thyrotropin releasing hormone [K05253]
* TRHR (104360776): thyrotropin-releasing hormone receptor isoform X2 [K04282]
* 104368518: thyrotropin-releasing hormone receptor [K04282]
* MTNR1A (104364521): melatonin receptor type 1A [K04285]
* GPR50 (104366466): melatonin-related receptor [K04285]
* MTNR1B (104362096): melatonin receptor type 1B [K04286]
* 104359640: lysophosphatidic acid receptor 1 [K04289]
* LPAR1 (104368913): lysophosphatidic acid receptor 1 isoform X1 [K04289]
* 104368681: LOW QUALITY PROTEIN: lysophosphatidic acid receptor 2 [K04291]
* 122154441: lysophosphatidic acid receptor 2-like [K04291]
* LPAR3 (104366197): lysophosphatidic acid receptor 3 [K04294]
* LPAR4 (104365815): lysophosphatidic acid receptor 4 [K04275]
* S1PR1 (104360298): sphingosine 1-phosphate receptor 1 [K04288]
* S1PR3 (104357644): sphingosine 1-phosphate receptor 3 [K04290]
* S1PR4 (104358518): sphingosine 1-phosphate receptor 4 [K04293]
* 104361875: leukotriene B4 receptor 1 [K04296]
* MAS1 (104355435): proto-oncogene Mas [K04303]
* 122154652: relaxin-3-like [K22000]
* INSL5 (116963149): insulin-like peptide INSL5 [K22001]
* RXFP1 (104363815): relaxin receptor 1 isoform X1 [K04306]
* 104358702: relaxin receptor 1 [K04307]
* RXFP3 (104368386): relaxin-3 receptor 1 [K08397]
* CYSLTR1 (104358614): cysteinyl leukotriene receptor 1 [K04322]
* CYSLTR2 (104361878): cysteinyl leukotriene receptor 2 [K04323]
* CALCB (104358277): calcitonin gene-related peptide 2 isoform X1 [K12332]
* ADM (122152492): pro-adrenomedullin isoform X1 [K12333]
* ADM2 (122153425): protein ADM2 [K25343]
* IAPP (104358303): islet amyloid polypeptide [K08039]
* CALCR (104368576): calcitonin receptor [K04576]
* CALCRL (104358635): calcitonin gene-related peptide type 1 receptor [K04577]
* CRH (116962118): corticoliberin [K05256]
* UCN3 (104368100): urocortin-3 [K05257]
* CRHR1 (104363087): corticotropin-releasing factor receptor 1 isoform X1 [K04578]
* CRHR2 (104358627): corticotropin-releasing factor receptor 2 isoform X2 [K04579]
* GIP (104363373): gastric inhibitory polypeptide [K05258]
* GIPR (116961767): gastric inhibitory polypeptide receptor isoform X1 [K04580]
* GCG (104356402): pro-glucagon [K05259]
* 104365204: exendin-3-like isoform X2 [K05259]
* GCGR (116961717): glucagon receptor isoform X1 [K04583]
* 116962204: glucagon receptor-like isoform X1 [K04583]
* GLP1R (104365501): glucagon-like peptide 1 receptor [K04581]
* GLP2R (104356008): glucagon-like peptide 2 receptor [K04582]
* GHRHR (104355838): growth hormone-releasing hormone receptor isoform X1 [K04584]
* PTH (104360825): parathyroid hormone [K05261]
* PTH1R (104358571): parathyroid hormone/parathyroid hormone-related peptide receptor [K04585]
* 104368428: parathyroid hormone/parathyroid hormone-related peptide receptor-like [K04585]
* ADCYAP1 (116960404): pituitary adenylate cyclase-activating polypeptide [K05262]
* ADCYAP1R1 (104362834): pituitary adenylate cyclase-activating polypeptide type I receptor isoform X1 [K04587]
* SCTR (104356277): secretin receptor [K04588]
* 104368820: VIP peptides isoform X1 [K05264]
* 122153719: VIP peptides isoform X1 [K05264]
* 104366531: vasoactive intestinal polypeptide receptor 1-like [K04589]
* 104367953: vasoactive intestinal polypeptide receptor [K04589]
* 104368920: vasoactive intestinal polypeptide receptor 1 [K04589]
* VIPR2 (104362226): vasoactive intestinal polypeptide receptor 2 isoform X1 [K04590]
* GRM1 (104361564): metabotropic glutamate receptor 1 isoform X1 [K04603]
* GRM2 (104355593): metabotropic glutamate receptor 2 [K04605]
* GRM3 (104363967): metabotropic glutamate receptor 3 [K04606]
* GRM4 (104361110): metabotropic glutamate receptor 4 [K04607]
* GRM5 (104369353): LOW QUALITY PROTEIN: metabotropic glutamate receptor 5 [K04604]
* GRM7 (104358813): metabotropic glutamate receptor 7 isoform X1 [K04609]
* GRM8 (104368267): metabotropic glutamate receptor 8 isoform X1 [K04610]
* GABBR2 (104365496): gamma-aminobutyric acid type B receptor subunit 2 [K04615]
* GABBR1 (116965758): gamma-aminobutyric acid type B receptor subunit 1 [K04615]
* GPR156 (116962762): probable G-protein coupled receptor 156 isoform X1 [K04617]
* PAQR6 (116960518): membrane progestin receptor delta [K26169]
* PAQR9 (104358048): membrane progestin receptor epsilon [K26170]
* GRIN1 (104357057): glutamate receptor ionotropic, NMDA 1 isoform X1 [K05208]
* GRIN2A (104369294): glutamate receptor ionotropic, NMDA 2A isoform X1 [K05209]
* GRIN2B (104366189): glutamate receptor ionotropic, NMDA 2B [K05210]
* GRIN2C (104360962): glutamate receptor ionotropic, NMDA 2C [K05211]
* GRIN3A (104367189): glutamate receptor ionotropic, NMDA 3A [K05213]
* GRIN3B (116961661): glutamate receptor ionotropic, NMDA 3B isoform X1 [K05214]
* GABRA1 (104357223): gamma-aminobutyric acid receptor subunit alpha-1 isoform X1 [K05175]
* GABRA5 (104359204): gamma-aminobutyric acid receptor subunit alpha-5 [K05175]
* GABRA2 (104359599): gamma-aminobutyric acid receptor subunit alpha-2 [K05175]
* GABRA4 (104359910): gamma-aminobutyric acid receptor subunit alpha-4 isoform X1 [K05175]
* GABRA6 (104360503): gamma-aminobutyric acid receptor subunit alpha-6 isoform X1 [K05175]
* GABRA3 (104368372): gamma-aminobutyric acid receptor subunit alpha-3 [K05175]
* GABRB2 (104358776): gamma-aminobutyric acid receptor subunit beta-2 isoform X1 [K05181]
* GABRB1 (104366544): gamma-aminobutyric acid receptor subunit beta-1 isoform X1 [K05181]
* GABRB3 (104368374): gamma-aminobutyric acid receptor subunit beta-3 isoform X1 [K05181]
* GABRD (104364888): gamma-aminobutyric acid receptor subunit delta isoform X1 [K05184]
* 104367619: gamma-aminobutyric acid receptor subunit gamma-4 isoform X1 [K05185]
* GABRG1 (104356193): gamma-aminobutyric acid receptor subunit gamma-1 isoform X1 [K05186]
* GABRG3 (104357812): gamma-aminobutyric acid receptor subunit gamma-3 [K05186]
* GABRG2 (104365801): gamma-aminobutyric acid receptor subunit gamma-2 isoform X4 [K05186]
* GABRP (104368170): gamma-aminobutyric acid receptor subunit pi isoform X1 [K05189]
* GABRR1 (104360000): gamma-aminobutyric acid receptor subunit rho-1 isoform X1 [K05190]
* GABRR3 (104360112): gamma-aminobutyric acid receptor subunit rho-3 isoform X1 [K05190]
* GABRR2 (104369578): gamma-aminobutyric acid receptor subunit rho-2 isoform X1 [K05190]
* 104361454: gamma-aminobutyric acid receptor subunit beta-4 isoform X1 [K05192]
* LYPD6 (116960198): ly6/PLAUR domain-containing protein 6 [K25367]
* LYPD6B (104364300): ly6/PLAUR domain-containing protein 6B isoform X1 [K25368]
* CHRNA1 (104363028): acetylcholine receptor subunit alpha [K04803]
* CHRNA2 (104361296): neuronal acetylcholine receptor subunit alpha-2 isoform X1 [K04804]
* CHRNA3 (104364218): neuronal acetylcholine receptor subunit alpha-3 [K04805]
* CHRNA4 (104365822): neuronal acetylcholine receptor subunit alpha-4 isoform X1 [K04806]
* CHRNA5 (104364219): neuronal acetylcholine receptor subunit alpha-5 isoform X1 [K04807]
* CHRNA6 (104366599): neuronal acetylcholine receptor subunit alpha-6 [K04808]
* 104368968: neuronal acetylcholine receptor subunit alpha-7 isoform X2 [K04809]
* CHRNA9 (104369218): neuronal acetylcholine receptor subunit alpha-9 [K04810]
* CHRNA10 (116963619): neuronal acetylcholine receptor subunit alpha-10 isoform X1 [K04811]
* CHRNB2 (116962053): neuronal acetylcholine receptor subunit beta-2 [K04813]
* CHRNB3 (104366598): neuronal acetylcholine receptor subunit beta-3 isoform X1 [K04814]
* CHRNB4 (104368129): neuronal acetylcholine receptor subunit beta-4 [K04815]
* CHRND (104367038): acetylcholine receptor subunit delta [K04816]
* CHRNG (104368163): acetylcholine receptor subunit gamma [K04818]
* P2RX1 (104363214): P2X purinoceptor 1 [K05215]
* 116964355: proteoglycan 3-like [K05217]
* P2RX3 (116964356): P2X purinoceptor 3 [K05217]
* P2RX4 (104357788): P2X purinoceptor 4 [K05218]
* P2RX5 (104366207): P2X purinoceptor 5 isoform X2 [K05219]
* P2RX7 (104366027): P2X purinoceptor 7 isoform X1 [K05220]
* P2RX6 (104358430): P2X purinoceptor 6 isoform X1 [K05221]
* GRIA1 (104365433): glutamate receptor 1 isoform X1 [K05197]
* GRIA2 (104367681): glutamate receptor 2 isoform X1 [K05198]
* GRIA3 (104358884): glutamate receptor 3 isoform X3 [K05199]
* GRIA4 (104369015): glutamate receptor 4 isoform X2 [K05200]
* GRIK1 (104358313): LOW QUALITY PROTEIN: glutamate receptor ionotropic, kainate 1 [K05201]
* GRIK2 (104360823): glutamate receptor ionotropic, kainate 2 isoform X1 [K05202]
* GRIK3 (104360568): glutamate receptor ionotropic, kainate 3 isoform X2 [K05203]
* GRIK4 (104360424): glutamate receptor ionotropic, kainate 4 isoform X3 [K05204]
* GRID1 (104359258): glutamate receptor ionotropic, delta-1 isoform X3 [K05206]
* GRID2 (104360119): glutamate receptor ionotropic, delta-2 isoform X1 [K05207]
* GLRA1 (104368056): glycine receptor subunit alpha-1 isoform X1 [K05193]
* GLRA2 (104368570): glycine receptor subunit alpha-2 isoform X1 [K05194]
* GLRA3 (104363615): glycine receptor subunit alpha-3 isoform X5 [K05195]
* GLRB (104366760): glycine receptor subunit beta isoform X5 [K05196]
* TRPV1 (104365849): transient receptor potential cation channel subfamily V member 1 [K05222]
* TSPO (104369497): translocator protein [K05770]
* NR3C1 (104366588): glucocorticoid receptor [K05771]
* 104365278: somatotropin [K05438]
* GHR (104357366): growth hormone receptor isoform X2 [K05080]
* THRA (116960434): thyroid hormone receptor alpha [K05547]
* THRB (104360435): thyroid hormone receptor beta isoform X1 [K08362]
* LEPR (104363446): leptin receptor [K05062]
* PRL (104366268): prolactin [K05439]
* 116963364: LOW QUALITY PROTEIN: prolactin-like [K05439]
* PRLR (104365287): prolactin receptor isoform X1 [K05081]
* PGRMC2 (104365680): membrane-associated progesterone receptor component 2 [K17278]
* PGRMC1 (116962403): membrane-associated progesterone receptor component 1 [K17278]
* TMEM97 (104362573): sigma intracellular receptor 2 [K26171]
